Pentose phosphate pathway - Acinetobacter lwoffii
KEGG pathway alw00030
Organism: Acinetobacter lwoffii (Prokaryotes > Bacteria > other Gammaproteobacteria > Acinetobacter)
Projected from a reference pathway through KEGG orthologs, so not all of it need apply to this organism.
Class: Metabolism > Carbohydrate metabolism

Pentose phosphate pathway, non-oxidative phase, fructose-6P => ribose-5P (module M00007, complete in this genome):
(1) D-Fructose 6-phosphate + D-Glyceraldehyde 3-phosphate <=> D-Erythrose 4-phosphate + D-Xylulose 5-phosphate (R01067, EC 2.2.1.1). Catalysed by transketolase: tkt (FOB21_16265).
(2) D-Erythrose 4-phosphate + D-Fructose 6-phosphate <=> Sedoheptulose 7-phosphate + D-Glyceraldehyde 3-phosphate. Sedoheptulose 7-phosphate + D-Glyceraldehyde 3-phosphate <=> D-Erythrose 4-phosphate + D-Fructose 6-phosphate (R08575, EC 2.2.1.2). Catalysed by transaldolase: tal (FOB21_02950).
(3) Sedoheptulose 7-phosphate + D-Glyceraldehyde 3-phosphate <=> D-Ribose 5-phosphate + D-Xylulose 5-phosphate (R01641, EC 2.2.1.1). Catalysed by transketolase: tkt.
(4) D-Xylulose 5-phosphate <=> D-Ribulose 5-phosphate. D-Ribulose 5-phosphate <=> D-Xylulose 5-phosphate (R01529, EC 5.1.3.1). Catalysed by ribulose-phosphate 3-epimerase: FOB21_12995.
(5) D-Ribulose 5-phosphate <=> D-Ribose 5-phosphate. D-Ribose 5-phosphate <=> D-Ribulose 5-phosphate (R01056, EC 5.3.1.6). Catalysed by ribose 5-phosphate isomerase A: rpiA (FOB21_16965).

Pentose phosphate pathway (Pentose phosphate cycle) (module M00004, partly present):
(1) beta-D-Glucose 6-phosphate => D-Glucono-1,5-lactone 6-phosphate. Reaction R02736 or R10907. No gene is listed for this step.
(2) D-Glucono-1,5-lactone 6-phosphate => 6-Phospho-D-gluconate. Reaction R02035. No gene is listed for this step.
(3) 6-Phospho-D-gluconate => D-Ribulose 5-phosphate. Reaction R01528 or R10221. No gene is listed for this step.
(4) D-Ribulose 5-phosphate <=> D-Xylulose 5-phosphate. Reaction R01529 (FOB21_12995), as in step 4 of module M00007.
(5) From the product of step 3: D-Ribulose 5-phosphate <=> D-Ribose 5-phosphate. Reaction R01056 (rpiA), as in step 5 of module M00007.
(6) D-Ribose 5-phosphate + D-Xylulose 5-phosphate <=> Sedoheptulose 7-phosphate + D-Glyceraldehyde 3-phosphate. Reaction R01641 (tkt), as in step 3 of module M00007.
(7) Sedoheptulose 7-phosphate + D-Glyceraldehyde 3-phosphate <=> D-Erythrose 4-phosphate + D-Fructose 6-phosphate. Reaction R08575 (tal), as in step 2 of module M00007.
(8) D-Erythrose 4-phosphate + D-Xylulose 5-phosphate <=> D-Fructose 6-phosphate + D-Glyceraldehyde 3-phosphate. Reaction R01067 (tkt), as in step 1 of module M00007.
(9) D-Fructose 6-phosphate <=> alpha-D-Glucose 6-phosphate. alpha-D-Glucose 6-phosphate <=> D-Fructose 6-phosphate (R13199, EC 5.3.1.9). Catalysed by glucose-6-phosphate isomerase: FOB21_09440.
(10) alpha-D-Glucose 6-phosphate <=> beta-D-Glucose 6-phosphate (R02739, EC 5.3.1.9). Catalysed by glucose-6-phosphate isomerase: FOB21_09440.

Further reactions:
  D-Fructose 1,6-bisphosphate <=> D-Glyceraldehyde 3-phosphate. D-Fructose 1,6-bisphosphate <=> Glycerone phosphate + D-Glyceraldehyde 3-phosphate (R01068, EC 4.1.2.13). Catalysed by fructose-bisphosphate aldolase, class II: FOB21_16705.
  D-Ribose 5-phosphate <=> 5-Phospho-alpha-D-ribose 1-diphosphate. ATP + D-Ribose 5-phosphate <=> AMP + 5-Phospho-alpha-D-ribose 1-diphosphate (R01049, EC 2.7.6.1). Catalysed by ribose-phosphate pyrophosphokinase: prs (FOB21_05610).
  D-Fructose 1,6-bisphosphate => D-Fructose 6-phosphate. D-Fructose 1,6-bisphosphate + H2O <=> D-Fructose 6-phosphate + Orthophosphate (R00762, EC 3.1.3.11). Catalysed by fructose-1,6-bisphosphatase I: FOB21_05015.
  alpha-D-Glucose 6-phosphate <=> beta-D-Fructose 6-phosphate (R02740, EC 5.3.1.9). Catalysed by glucose-6-phosphate isomerase: FOB21_09440.
  D-Gluconic acid <=> 2-Keto-D-gluconic acid. D-Gluconic acid + NADP+ <=> 2-Keto-D-gluconic acid + NADPH + H+ (R01739, EC 1.1.1.215). Catalysed by glyoxylate/hydroxypyruvate/2-ketogluconate reductase: FOB21_15945.
  alpha-D-Ribose 1-phosphate <=> D-Ribose 5-phosphate (R01057, EC 5.4.2.2). Catalysed by phosphomannomutase / phosphoglucomutase: FOB21_13415.
  D-Glucose => D-Glucono-1,5-lactone. D-Glucose + Ubiquinone <=> D-Glucono-1,5-lactone + Ubiquinol (R06620, EC 1.1.5.2). Catalysed by quinoprotein glucose dehydrogenase: FOB21_06350.

Modules complete in this genome:
  PRPP biosynthesis, ribose-5P => PRPP (M00005)
  Pentose phosphate pathway, non-oxidative phase, fructose-6P => ribose-5P (M00007)
